Organism: Triticum aestivum
Source: MapMan bin assignment (PLAZA 5.0)

Genes assigned to this bin (13):
LOC123046390, LOC123057685, LOC123064478, LOC123076039, LOC123076040, LOC123152455, LOC123157556, LOC123169456, LOC123190125, LOC123190128, TraesCS1D03G0843700, TraesCS2D03G0927900, TraesCS3B03G0079300

MapMan bin: Lipid metabolism > lipid degradation > fatty acid degradation > auxiliary degradation activities > acyl-CoA thioesterase
Identifier: 5.7.3.5.4
Parent bin: Lipid metabolism > lipid degradation > fatty acid degradation > auxiliary degradation activities
